One subsystem of AGORA2 Citrobacter koseri FDAARGOS 164, a genome-scale metabolic model of Citrobacter koseri FDAARGOS 164, version 2.01: 191 reactions and 33 genes (part 1 of 2).

- 14-methyl-hexa-decanoyl-ACP + Coenzyme A <-> acyl carrier protein + fa12coa,Anteiso-C17:0 CoA Anteisoheptadecanoyl-CoA in the cytosol. 14-methyl-hexa-decanoyl-ACP[acyl-carrier-protein] transferase (EC 2.3.1.180), encoded by Citrobacter_koseri_FDAARGOS_164__.RAST.CDS.3562 or Citrobacter_koseri_FDAARGOS_164__.RAST.CDS.1255 or Citrobacter_koseri_FDAARGOS_164__.RAST.CDS.4501.
- 2-methylbutanoyl-CoA(4-) + acyl carrier protein <-> 2-methylbutanoyl-ACP,2-methylbutyryl-ACP + Coenzyme A in the cytosol. 2-methylbutanoyl-CoA[acyl-carrier-protein] transferase (EC 2.3.1.180), encoded by Citrobacter_koseri_FDAARGOS_164__.RAST.CDS.4501 or Citrobacter_koseri_FDAARGOS_164__.RAST.CDS.1255 or Citrobacter_koseri_FDAARGOS_164__.RAST.CDS.3562.
- 12-methyl-tetra-decanoyl-ACP + Coenzyme A <-> acyl carrier protein + fa4coa,Anteiso-C15:0 CoA Anteisopentadecanoyl-CoA in the cytosol. 12-methyl-tetra-decanoyl-ACP[acyl-carrier-protein] transferase (EC 2.3.1.180), encoded by Citrobacter_koseri_FDAARGOS_164__.RAST.CDS.4501 or Citrobacter_koseri_FDAARGOS_164__.RAST.CDS.3562 or Citrobacter_koseri_FDAARGOS_164__.RAST.CDS.1255.
- acyl carrier protein + isobutyryl-CoA(4-) <-> 2-methylpropionyl-ACP,isobutyryl-ACP + Coenzyme A in the cytosol. 2-methylpropionyl-CoA[acyl-carrier-protein] transferase (EC 2.3.1.180), encoded by Citrobacter_koseri_FDAARGOS_164__.RAST.CDS.4501 or Citrobacter_koseri_FDAARGOS_164__.RAST.CDS.3562 or Citrobacter_koseri_FDAARGOS_164__.RAST.CDS.1255.
- 14-methyl-pentadecanoyl-ACP + Coenzyme A <-> acyl carrier protein + fa6coa,Iso-C16:0 CoA Isohexadecanoyl-CoA in the cytosol. 14-methyl-pentadecanoyl-ACP[acyl-carrier-protein] transferase (EC 2.3.1.180), encoded by Citrobacter_koseri_FDAARGOS_164__.RAST.CDS.3562 or Citrobacter_koseri_FDAARGOS_164__.RAST.CDS.1255 or Citrobacter_koseri_FDAARGOS_164__.RAST.CDS.4501.
- 15-methyl-hexa-decanoyl-ACP + Coenzyme A <-> acyl carrier protein + fa11coa, Iso-C17:0 CoA Isoheptadecanoyl-CoA in the cytosol. 15-methyl-hexa-decanoyl-ACP[acyl-carrier-protein] transferase (EC 2.3.1.180), encoded by Citrobacter_koseri_FDAARGOS_164__.RAST.CDS.4501 or Citrobacter_koseri_FDAARGOS_164__.RAST.CDS.1255 or Citrobacter_koseri_FDAARGOS_164__.RAST.CDS.3562.
- 13-methyl-tetra-decanoyl-ACP + Coenzyme A <-> acyl carrier protein + fa3coa,Iso-C15:0 CoA Isopentadecanoyl-CoA in the cytosol. 13-methyl-tetra-decanoyl-ACP[acyl-carrier-protein] transferase (EC 2.3.1.180), encoded by Citrobacter_koseri_FDAARGOS_164__.RAST.CDS.4501 or Citrobacter_koseri_FDAARGOS_164__.RAST.CDS.3562 or Citrobacter_koseri_FDAARGOS_164__.RAST.CDS.1255.
- 12-methyl-tridecanoyl-ACP + Coenzyme A <-> acyl carrier protein + fa1coa,Iso-C14:0 CoA Isotetradecanoyl-CoA in the cytosol. 12-methyl-tridecanoyl-ACP[acyl-carrier-protein] transferase (EC 2.3.1.180), encoded by Citrobacter_koseri_FDAARGOS_164__.RAST.CDS.4501 or Citrobacter_koseri_FDAARGOS_164__.RAST.CDS.1255 or Citrobacter_koseri_FDAARGOS_164__.RAST.CDS.3562.
- acyl carrier protein + Isovaleryl-CoA <-> 3-methylbutanoyl-ACP,isovaleryl-ACP + Coenzyme A in the cytosol. 3-methylbutanoyl-CoA[acyl-carrier-protein] transferase (EC 2.3.1.180), encoded by Citrobacter_koseri_FDAARGOS_164__.RAST.CDS.4501 or Citrobacter_koseri_FDAARGOS_164__.RAST.CDS.3562 or Citrobacter_koseri_FDAARGOS_164__.RAST.CDS.1255.
- Coenzyme A + Palmitoyl-ACP (n-C16:0ACP) <-> acyl carrier protein + Palmitoyl-CoA (n-C16:0CoA) in the cytosol. hexadecanoyl-ACP[acyl-carrier-protein] transferase (EC 2.3.1.180), encoded by Citrobacter_koseri_FDAARGOS_164__.RAST.CDS.1255 or Citrobacter_koseri_FDAARGOS_164__.RAST.CDS.3562 or Citrobacter_koseri_FDAARGOS_164__.RAST.CDS.4501.
- Coenzyme A + Octadecanoyl-ACP (n-C18:0ACP) <-> acyl carrier protein + Stearoyl-CoA (n-C18:0CoA) in the cytosol. stearyl-ACP[acyl-carrier-protein] transferase (EC 2.3.1.180), encoded by Citrobacter_koseri_FDAARGOS_164__.RAST.CDS.3562 or Citrobacter_koseri_FDAARGOS_164__.RAST.CDS.1255 or Citrobacter_koseri_FDAARGOS_164__.RAST.CDS.4501.
- Coenzyme A + Myristoyl-ACP (n-C14:0ACP) <-> acyl carrier protein + Tetradecanoyl-CoA (n-C14:0CoA) in the cytosol. tetradecanoyl-ACP[acyl-carrier-protein] transferase (EC 2.3.1.180), encoded by Citrobacter_koseri_FDAARGOS_164__.RAST.CDS.1255 or Citrobacter_koseri_FDAARGOS_164__.RAST.CDS.3562 or Citrobacter_koseri_FDAARGOS_164__.RAST.CDS.4501.
- 1-tetradecanoyl-sn-glycerol 3-phosphate + Tetradecanoyl-CoA (n-C14:0CoA) -> Coenzyme A + 1,2-ditetradecanoyl-sn-glycerol 3-phosphate in the cytosol. myristoyl-1-acylglycerol-3-phosphate O-acyltransferase (EC 2.3.1.51), encoded by Citrobacter_koseri_FDAARGOS_164__.RAST.CDS.949 or Citrobacter_koseri_FDAARGOS_164__.RAST.CDS.4032.
- CTP + proton + 1,2-ditetradecanoyl-sn-glycerol 3-phosphate -> CDP-1,2-ditetradecanoylglycerol + Diphosphate in the cytosol. CDP-diacylglycerol synthetase (n-C14:0) (EC 2.7.7.41), encoded by Citrobacter_koseri_FDAARGOS_164__.RAST.CDS.4033 or Citrobacter_koseri_FDAARGOS_164__.RAST.CDS.2567.
- CDP-1,2-ditetradecanoylglycerol + Water -> CMP + 2 proton + 1,2-ditetradecanoyl-sn-glycerol 3-phosphate in the cytosol. CDP-Diacylglycerol pyrophostatase (n-C14:0) (EC 3.6.1.26), encoded by Citrobacter_koseri_FDAARGOS_164__.RAST.CDS.1839.
- CDP-1,2-ditetradecanoylglycerol + Glycerol 3-phosphate -> CMP + proton + Phosphatidylglycerophosphate (ditetradecanoyl, n-C14:0) in the cytosol. Phosphatidylglycerol synthase (n-C14:0) (EC 2.7.8.5), encoded by Citrobacter_koseri_FDAARGOS_164__.RAST.CDS.4378 or Citrobacter_koseri_FDAARGOS_164__.RAST.CDS.4034.
- Water + Phosphatidylglycerophosphate (ditetradecanoyl, n-C14:0) -> Phosphatidylglycerol (ditetradecanoyl, n-C14:0) + hydrogenphosphate in the cytosol. phosphatidylglycerol phosphate phosphatase (n-C14:0) (EC 3.1.3.27), encoded by Citrobacter_koseri_FDAARGOS_164__.RAST.CDS.2842 or Citrobacter_koseri_FDAARGOS_164__.RAST.CDS.4100.
- 2 Phosphatidylglycerol (ditetradecanoyl, n-C14:0) <-> cardiolipin (tetratetradecanoyl, n-C14:0) + Glycerol in the cytosol. myristoyl-cardiolipin synthase (EC 2.7.8.-), encoded by Citrobacter_koseri_FDAARGOS_164__.RAST.CDS.4130 or Citrobacter_koseri_FDAARGOS_164__.RAST.CDS.3196.
- 2 Phosphatidylglycerol (dihexadecanoyl, n-C16:0) <-> cardiolipin (tetrahexadecanoyl, n-C16:0) + Glycerol in the cytosol. palmitoyl-cardiolipin synthase (EC 2.7.8.-), encoded by Citrobacter_koseri_FDAARGOS_164__.RAST.CDS.4130 or Citrobacter_koseri_FDAARGOS_164__.RAST.CDS.3196.
- 2 Phosphatidylglycerol (dioctadecanoyl, n-C18:0) <-> cardiolipin (tetraoctadecanoyl, n-C18:0) + Glycerol in the cytosol. stearoyl-cardiolipin synthase (EC 2.7.8.-), encoded by Citrobacter_koseri_FDAARGOS_164__.RAST.CDS.4130 or Citrobacter_koseri_FDAARGOS_164__.RAST.CDS.3196.
- 2 Phosphatidylglycerol (12-methyl-tetradecanoyl, anteiso-C15) <-> cardiolipin (12-methyl-tetradecanoyl, anteiso-C15) + Glycerol in the cytosol. anteisopentadecanoyl-cardiolipin synthase (EC 2.7.8.-), encoded by Citrobacter_koseri_FDAARGOS_164__.RAST.CDS.3196 or Citrobacter_koseri_FDAARGOS_164__.RAST.CDS.4130.
- 2 Phosphatidylglycerol (14-methyl-hexadecanoyl, anteiso-C17) <-> cardiolipin (14-methyl-hexadecanoyl, anteiso-C17) + Glycerol in the cytosol. anteisoheptadecanoyl-cardiolipin synthase (EC 2.7.8.-), encoded by Citrobacter_koseri_FDAARGOS_164__.RAST.CDS.3196 or Citrobacter_koseri_FDAARGOS_164__.RAST.CDS.4130.
- 2 Phosphatidylglycerol (12-methyltridecanoyl, iso-C14) <-> cardiolipin (12-methyl-tridecanoyl, iso-C14) + Glycerol in the cytosol. isotetradecanoyl-cardiolipin synthase (EC 2.7.8.-), encoded by Citrobacter_koseri_FDAARGOS_164__.RAST.CDS.3196 or Citrobacter_koseri_FDAARGOS_164__.RAST.CDS.4130.
- 2 Phosphatidylglycerol (13-methyltetradecanoyl, iso-C15) <-> cardiolipin (13-methyl-tetradecanoyl, iso-C15) + Glycerol in the cytosol. isopentadecanoyl-cardiolipin synthase (EC 2.7.8.-), encoded by Citrobacter_koseri_FDAARGOS_164__.RAST.CDS.4130 or Citrobacter_koseri_FDAARGOS_164__.RAST.CDS.3196.
- 2 Phosphatidylglycerol (14-methylpentadecanoyl, iso-C16) <-> cardiolipin (14-methyl-pentadecanoyl, iso-C16) + Glycerol in the cytosol. isohexadecanoyl-cardiolipin synthase (EC 2.7.8.-), encoded by Citrobacter_koseri_FDAARGOS_164__.RAST.CDS.4130 or Citrobacter_koseri_FDAARGOS_164__.RAST.CDS.3196.
- 2 Phosphatidylglycerol (15-methyl-hexadecanoyl, iso-C17) <-> cardiolipin (15-methyl-hexadecanoyl, iso-C17) + Glycerol in the cytosol. isoheptadecanoyl-cardiolipin synthase (EC 2.7.8.-), encoded by Citrobacter_koseri_FDAARGOS_164__.RAST.CDS.4130 or Citrobacter_koseri_FDAARGOS_164__.RAST.CDS.3196.
- Glycerol -> 3-Hydroxypropanal + Water in the cytosol. Glycerol dehydratase (EC 4.2.1.30), no gene assigned.
- Glycerol + Nicotinamide adenine dinucleotide -> glycerone + proton + Nicotinamide adenine dinucleotide - reduced in the cytosol. Glycerol dehydrogenase (EC 1.1.1.6), encoded by Citrobacter_koseri_FDAARGOS_164__.RAST.CDS.3013 or Citrobacter_koseri_FDAARGOS_164__.RAST.CDS.1005 or Citrobacter_koseri_FDAARGOS_164__.RAST.CDS.1865.
- ATP + glycerone -> ADP + Dihydroxyacetone phosphate + proton in the cytosol. dihydroxyacetone kinase (EC 2.7.1.29), encoded by Citrobacter_koseri_FDAARGOS_164__.RAST.CDS.1008.
- Dihydroxyacetone phosphate + Water -> glycerone + hydrogenphosphate in the cytosol. Alkaline Phosphatase (EC 3.1.3.1), encoded by Citrobacter_koseri_FDAARGOS_164__.RAST.CDS.2805.
- Glycerol 3-phosphate + Nicotinamide adenine dinucleotide <-> Dihydroxyacetone phosphate + proton + Nicotinamide adenine dinucleotide - reduced in the cytosol. Glycerol-3-Phosphate Dehydrogenase (NAD) (EC 1.1.1.94), encoded by Citrobacter_koseri_FDAARGOS_164__.RAST.CDS.1530.
- ATP + Glycerol -> ADP + Glycerol 3-phosphate + proton in the cytosol. Glycerol Kinase (EC 2.7.1.30), encoded by Citrobacter_koseri_FDAARGOS_164__.RAST.CDS.1846.
- Dodecanoyl-ACP (n-C12:0ACP) + Glycerol 3-phosphate -> 1-acyl-sn-glycerol 3-phosphate(2-) + acyl carrier protein in the cytosol. glycerol-3-phosphate acyltransferase (C12:0) (EC 2.3.1.15), encoded by Citrobacter_koseri_FDAARGOS_164__.RAST.CDS.1947 or (Citrobacter_koseri_FDAARGOS_164__.RAST.CDS.985 and Citrobacter_koseri_FDAARGOS_164__.RAST.CDS.3560).
- 1-acyl-sn-glycerol 3-phosphate(2-) + Dodecanoyl-ACP (n-C12:0ACP) -> acyl carrier protein + 1,2-didodecanoyl-sn-glycerol 3-phosphate in the cytosol. 1-tetradecanoyl-sn-glycerol 3-phosphate O-acyltransferase (n-C12:0) (EC 2.3.1.51), encoded by Citrobacter_koseri_FDAARGOS_164__.RAST.CDS.949 or Citrobacter_koseri_FDAARGOS_164__.RAST.CDS.4032.
- CTP + proton + 1,2-didodecanoyl-sn-glycerol 3-phosphate -> CDP-1,2-didodecanoylglycerol + Diphosphate in the cytosol. CDP-diacylglycerol synthetase (n-C12:0) (EC 2.7.7.41), encoded by Citrobacter_koseri_FDAARGOS_164__.RAST.CDS.4033 or Citrobacter_koseri_FDAARGOS_164__.RAST.CDS.2567.
- CDP-1,2-didodecanoylglycerol + Water -> CMP + 2 proton + 1,2-didodecanoyl-sn-glycerol 3-phosphate in the cytosol. CDP-Diacylglycerol pyrophostatase (n-C12:0) (EC 3.6.1.26), encoded by Citrobacter_koseri_FDAARGOS_164__.RAST.CDS.1839.
- CDP-1,2-didodecanoylglycerol + Glycerol 3-phosphate -> CMP + proton + Phosphatidylglycerophosphate (didodecanoyl, n-C12:0) in the cytosol. Phosphatidylglycerol synthase (n-C12:0) (EC 2.7.8.5), encoded by Citrobacter_koseri_FDAARGOS_164__.RAST.CDS.4034 or Citrobacter_koseri_FDAARGOS_164__.RAST.CDS.4378.
- Water + Phosphatidylglycerophosphate (didodecanoyl, n-C12:0) -> Phosphatidylglycerol (didodecanoyl, n-C12:0) + hydrogenphosphate in the cytosol. phosphatidylglycerol phosphate phosphatase (n-C14:0) (EC 3.1.3.27), encoded by Citrobacter_koseri_FDAARGOS_164__.RAST.CDS.2842 or Citrobacter_koseri_FDAARGOS_164__.RAST.CDS.4100.
- CDP-1,2-didodecanoylglycerol + L-serine -> CMP + proton + phosphatidylserine (didodecanoyl, n-C12:0) in the cytosol. Phosphatidylserine syntase (n-C12:0) (EC 2.7.8.8), encoded by Citrobacter_koseri_FDAARGOS_164__.RAST.CDS.524.
- proton + phosphatidylserine (didodecanoyl, n-C12:0) -> Carbon dioxide + phosphatidylethanolamine (didodecanoyl, n-C12:0) in the cytosol. Phosphatidylserine decarboxylase (n-C12:0) (EC 4.1.1.65), encoded by Citrobacter_koseri_FDAARGOS_164__.RAST.CDS.2125.
- 1-acyl-sn-glycerol 3-phosphate(2-) + Water -> laurate + Glycerol 3-phosphate + proton in the cytosol. Lysophospholipase L1 (2-acylglycerophosphotidate, n-C12:0) (EC 3.1.1.5), encoded by Citrobacter_koseri_FDAARGOS_164__.RAST.CDS.1746.
- Glycerol 3-phosphate + Myristoyl-ACP (n-C14:0ACP) -> 1-tetradecanoyl-sn-glycerol 3-phosphate + acyl carrier protein in the cytosol. glycerol-3-phosphate acyltransferase (C14:0) (EC 2.3.1.15), encoded by Citrobacter_koseri_FDAARGOS_164__.RAST.CDS.1947 or (Citrobacter_koseri_FDAARGOS_164__.RAST.CDS.985 and Citrobacter_koseri_FDAARGOS_164__.RAST.CDS.3560).
- 1-tetradecanoyl-sn-glycerol 3-phosphate + Myristoyl-ACP (n-C14:0ACP) -> acyl carrier protein + 1,2-ditetradecanoyl-sn-glycerol 3-phosphate in the cytosol. 1-tetradecanoyl-sn-glycerol 3-phosphate O-acyltransferase (n-C14:0) (EC 2.3.1.51), encoded by Citrobacter_koseri_FDAARGOS_164__.RAST.CDS.949 or Citrobacter_koseri_FDAARGOS_164__.RAST.CDS.4032.
- 1-tetradecanoyl-sn-glycerol 3-phosphate + Water -> Glycerol 3-phosphate + proton + tetradecanoate (n-C14:0) in the cytosol. Lysophospholipase L1 (2-acylglycerophosphotidate, n-C14:0) (EC 3.1.1.5), encoded by Citrobacter_koseri_FDAARGOS_164__.RAST.CDS.1746.
- Glycerol 3-phosphate + cis-tetradec-7-enoyl-[acyl-carrier protein] (n-C14:1) -> 1-tetradec-7-enoyl-sn-glycerol 3-phosphate + acyl carrier protein in the cytosol. glycerol-3-phosphate acyltransferase (C14:1) (EC 2.3.1.15), encoded by Citrobacter_koseri_FDAARGOS_164__.RAST.CDS.1947 or (Citrobacter_koseri_FDAARGOS_164__.RAST.CDS.985 and Citrobacter_koseri_FDAARGOS_164__.RAST.CDS.3560).
- 1-tetradec-7-enoyl-sn-glycerol 3-phosphate + cis-tetradec-7-enoyl-[acyl-carrier protein] (n-C14:1) -> acyl carrier protein + 1,2-ditetradec-7-enoyl-sn-glycerol 3-phosphate in the cytosol. 1-tetradec-7-enoyl-sn-glycerol 3-phosphate O-acyltransferase (n-C14:1) (EC 2.3.1.51), encoded by Citrobacter_koseri_FDAARGOS_164__.RAST.CDS.949 or Citrobacter_koseri_FDAARGOS_164__.RAST.CDS.4032.
- CTP + proton + 1,2-ditetradec-7-enoyl-sn-glycerol 3-phosphate -> CDP-1,2-ditetradec-7-enoylglycerol + Diphosphate in the cytosol. CDP-diacylglycerol synthetase (n-C14:1) (EC 2.7.7.41), encoded by Citrobacter_koseri_FDAARGOS_164__.RAST.CDS.2567 or Citrobacter_koseri_FDAARGOS_164__.RAST.CDS.4033.
- CDP-1,2-ditetradec-7-enoylglycerol + Water -> CMP + 2 proton + 1,2-ditetradec-7-enoyl-sn-glycerol 3-phosphate in the cytosol. CDP-Diacylglycerol pyrophostatase (n-C14:1) (EC 3.6.1.26), encoded by Citrobacter_koseri_FDAARGOS_164__.RAST.CDS.1839.
- CDP-1,2-ditetradec-7-enoylglycerol + Glycerol 3-phosphate -> CMP + proton + Phosphatidylglycerophosphate (ditetradec-7-enoyl, n-C14:1) in the cytosol. Phosphatidylglycerol synthase (n-C14:1) (EC 2.7.8.5), encoded by Citrobacter_koseri_FDAARGOS_164__.RAST.CDS.4378 or Citrobacter_koseri_FDAARGOS_164__.RAST.CDS.4034.
- Water + Phosphatidylglycerophosphate (ditetradec-7-enoyl, n-C14:1) -> Phosphatidylglycerol (ditetradec-7-enoyl, n-C14:1) + hydrogenphosphate in the cytosol. phosphatidylglycerol phosphate phosphatase (n-C14:1) (EC 3.1.3.27), encoded by Citrobacter_koseri_FDAARGOS_164__.RAST.CDS.2842 or Citrobacter_koseri_FDAARGOS_164__.RAST.CDS.4100.
- CDP-1,2-ditetradec-7-enoylglycerol + L-serine -> CMP + proton + phosphatidylserine (ditetradec-7-enoyl, n-C14:1) in the cytosol. Phosphatidylserine syntase (n-C14:1) (EC 2.7.8.8), encoded by Citrobacter_koseri_FDAARGOS_164__.RAST.CDS.524.
- proton + phosphatidylserine (ditetradec-7-enoyl, n-C14:1) -> Carbon dioxide + phosphatidylethanolamine (ditetradec-7-enoyl, n-C14:1) in the cytosol. Phosphatidylserine decarboxylase (n-C14:1) (EC 4.1.1.65), encoded by Citrobacter_koseri_FDAARGOS_164__.RAST.CDS.2125.
- 1-tetradec-7-enoyl-sn-glycerol 3-phosphate + Water -> Glycerol 3-phosphate + proton + tetradecenoate (n-C14:1) in the cytosol. Lysophospholipase L1 (2-acylglycerophosphotidate, n-C14:1) (EC 3.1.1.5), encoded by Citrobacter_koseri_FDAARGOS_164__.RAST.CDS.1746.
- Glycerol 3-phosphate + Palmitoyl-ACP (n-C16:0ACP) -> 1-hexadecanoyl-sn-glycerol 3-phosphate + acyl carrier protein in the cytosol. glycerol-3-phosphate acyltransferase (C16:0) (EC 2.3.1.15), encoded by Citrobacter_koseri_FDAARGOS_164__.RAST.CDS.1947 or (Citrobacter_koseri_FDAARGOS_164__.RAST.CDS.985 and Citrobacter_koseri_FDAARGOS_164__.RAST.CDS.3560).
- 1-hexadecanoyl-sn-glycerol 3-phosphate + Palmitoyl-CoA (n-C16:0CoA) -> Coenzyme A + 1,2-dihexadecanoyl-sn-glycerol 3-phosphate in the cytosol. palmitoyl-1-acylglycerol-3-phosphate O-acyltransferase (EC 2.3.1.51), encoded by Citrobacter_koseri_FDAARGOS_164__.RAST.CDS.4032 or Citrobacter_koseri_FDAARGOS_164__.RAST.CDS.949.
- CTP + proton + 1,2-dihexadecanoyl-sn-glycerol 3-phosphate -> CDP-1,2-dihexadecanoylglycerol + Diphosphate in the cytosol. CDP-diacylglycerol synthetase (n-C16:0) (EC 2.7.7.41), encoded by Citrobacter_koseri_FDAARGOS_164__.RAST.CDS.2567 or Citrobacter_koseri_FDAARGOS_164__.RAST.CDS.4033.
- CDP-1,2-dihexadecanoylglycerol + Water -> CMP + 2 proton + 1,2-dihexadecanoyl-sn-glycerol 3-phosphate in the cytosol. CDP-Diacylglycerol pyrophostatase (n-C16:0) (EC 3.6.1.26), encoded by Citrobacter_koseri_FDAARGOS_164__.RAST.CDS.1839.
- CDP-1,2-dihexadecanoylglycerol + Glycerol 3-phosphate -> CMP + proton + Phosphatidylglycerophosphate (dihexadecanoyl, n-C16:0) in the cytosol. Phosphatidylglycerol synthase (n-C16:0) (EC 2.7.8.5), encoded by Citrobacter_koseri_FDAARGOS_164__.RAST.CDS.4034 or Citrobacter_koseri_FDAARGOS_164__.RAST.CDS.4378.
- Water + Phosphatidylglycerophosphate (dihexadecanoyl, n-C16:0) -> Phosphatidylglycerol (dihexadecanoyl, n-C16:0) + hydrogenphosphate in the cytosol. phosphatidylglycerol phosphate phosphatase (n-C16:0) (EC 3.1.3.27), encoded by Citrobacter_koseri_FDAARGOS_164__.RAST.CDS.2842 or Citrobacter_koseri_FDAARGOS_164__.RAST.CDS.4100.
- CDP-1,2-dihexadecanoylglycerol + L-serine -> CMP + proton + phosphatidylserine (dihexadecanoyl, n-C16:0) in the cytosol. Phosphatidylserine syntase (n-C16:0) (EC 2.7.8.8), encoded by Citrobacter_koseri_FDAARGOS_164__.RAST.CDS.524.
- proton + phosphatidylserine (dihexadecanoyl, n-C16:0) -> Carbon dioxide + phosphatidylethanolamine (dihexadecanoyl, n-C16:0) in the cytosol. Phosphatidylserine decarboxylase (n-C16:0) (EC 4.1.1.65), encoded by Citrobacter_koseri_FDAARGOS_164__.RAST.CDS.2125.
- 1-hexadecanoyl-sn-glycerol 3-phosphate + Palmitoyl-ACP (n-C16:0ACP) -> acyl carrier protein + 1,2-dihexadecanoyl-sn-glycerol 3-phosphate in the cytosol. 1-hexadecanoyl-sn-glycerol 3-phosphate O-acyltransferase (n-C16:0) (EC 2.3.1.51), encoded by Citrobacter_koseri_FDAARGOS_164__.RAST.CDS.949 or Citrobacter_koseri_FDAARGOS_164__.RAST.CDS.4032.
- 1-hexadecanoyl-sn-glycerol 3-phosphate + Water -> Glycerol 3-phosphate + proton + Hexadecanoate (n-C16:0) in the cytosol. Lysophospholipase L1 (2-acylglycerophosphotidate, n-C16:0) (EC 3.1.1.5), encoded by Citrobacter_koseri_FDAARGOS_164__.RAST.CDS.1746.
- Glycerol 3-phosphate + cis-hexadec-9-enoyl-[acyl-carrier protein] (n-C16:1) -> 1-hexadec-9-enoyl-sn-glycerol 3-phosphate + acyl carrier protein in the cytosol. glycerol-3-phosphate acyltransferase (C16:1) (EC 2.3.1.15), encoded by Citrobacter_koseri_FDAARGOS_164__.RAST.CDS.1947 or (Citrobacter_koseri_FDAARGOS_164__.RAST.CDS.3560 and Citrobacter_koseri_FDAARGOS_164__.RAST.CDS.985).
- 1-hexadec-9-enoyl-sn-glycerol 3-phosphate + cis-hexadec-9-enoyl-[acyl-carrier protein] (n-C16:1) -> acyl carrier protein + 1,2-dihexadec-9-enoyl-sn-glycerol 3-phosphate in the cytosol. 1-hexadec-7-enoyl-sn-glycerol 3-phosphate O-acyltransferase (n-C16:1) (EC 2.3.1.51), encoded by Citrobacter_koseri_FDAARGOS_164__.RAST.CDS.949 or Citrobacter_koseri_FDAARGOS_164__.RAST.CDS.4032.
- CTP + proton + 1,2-dihexadec-9-enoyl-sn-glycerol 3-phosphate -> CDP-1,2-dihexadec-9-enoylglycerol + Diphosphate in the cytosol. CDP-diacylglycerol synthetase (n-C16:1) (EC 2.7.7.41), encoded by Citrobacter_koseri_FDAARGOS_164__.RAST.CDS.2567 or Citrobacter_koseri_FDAARGOS_164__.RAST.CDS.4033.
- CDP-1,2-dihexadec-9-enoylglycerol + Water -> CMP + 2 proton + 1,2-dihexadec-9-enoyl-sn-glycerol 3-phosphate in the cytosol. CDP-Diacylglycerol pyrophostatase (n-C16:1) (EC 3.6.1.26), encoded by Citrobacter_koseri_FDAARGOS_164__.RAST.CDS.1839.
- CDP-1,2-dihexadec-9-enoylglycerol + Glycerol 3-phosphate -> CMP + proton + Phosphatidylglycerophosphate (dihexadec-9-enoyl, n-C16:1) in the cytosol. Phosphatidylglycerol synthase (n-C16:1) (EC 2.7.8.5), encoded by Citrobacter_koseri_FDAARGOS_164__.RAST.CDS.4034 or Citrobacter_koseri_FDAARGOS_164__.RAST.CDS.4378.
- Water + Phosphatidylglycerophosphate (dihexadec-9-enoyl, n-C16:1) -> Phosphatidylglycerol (dihexadec-9-enoyl, n-C16:1) + hydrogenphosphate in the cytosol. phosphatidylglycerol phosphate phosphatase (n-C16:1) (EC 3.1.3.27), encoded by Citrobacter_koseri_FDAARGOS_164__.RAST.CDS.2842 or Citrobacter_koseri_FDAARGOS_164__.RAST.CDS.4100.
- CDP-1,2-dihexadec-9-enoylglycerol + L-serine -> CMP + proton + phosphatidylserine (dihexadec-9-enoyl, n-C16:1) in the cytosol. Phosphatidylserine syntase (n-C16:1) (EC 2.7.8.8), encoded by Citrobacter_koseri_FDAARGOS_164__.RAST.CDS.524.
- proton + phosphatidylserine (dihexadec-9-enoyl, n-C16:1) -> Carbon dioxide + phosphatidylethanolamine (dihexadec-9enoyl, n-C16:1) in the cytosol. Phosphatidylserine decarboxylase (n-C16:1) (EC 4.1.1.65), encoded by Citrobacter_koseri_FDAARGOS_164__.RAST.CDS.2125.
- 1-hexadec-9-enoyl-sn-glycerol 3-phosphate + Water -> Glycerol 3-phosphate + proton + Hexadecenoate (n-C16:1) in the cytosol. Lysophospholipase L1 (2-acylglycerophosphotidate, n-C16:1) (EC 3.1.1.5), encoded by Citrobacter_koseri_FDAARGOS_164__.RAST.CDS.1746.
- Glycerol 3-phosphate + Octadecanoyl-ACP (n-C18:0ACP) -> 1-octadecanoyl-sn-glycerol 3-phosphate + acyl carrier protein in the cytosol. glycerol-3-phosphate acyltransferase (C18:0) (EC 2.3.1.15), encoded by Citrobacter_koseri_FDAARGOS_164__.RAST.CDS.1947 or (Citrobacter_koseri_FDAARGOS_164__.RAST.CDS.985 and Citrobacter_koseri_FDAARGOS_164__.RAST.CDS.3560).
- 1-octadecanoyl-sn-glycerol 3-phosphate + Stearoyl-CoA (n-C18:0CoA) -> Coenzyme A + 1,2-dioctadecanoyl-sn-glycerol 3-phosphate in the cytosol. stearoyl-1-acylglycerol-3-phosphate O-acyltransferase (EC 2.3.1.51), encoded by Citrobacter_koseri_FDAARGOS_164__.RAST.CDS.4032 or Citrobacter_koseri_FDAARGOS_164__.RAST.CDS.949.
- CTP + proton + 1,2-dioctadecanoyl-sn-glycerol 3-phosphate -> CDP-1,2-dioctadecanoylglycerol + Diphosphate in the cytosol. CDP-diacylglycerol synthetase (n-C18:0) (EC 2.7.7.41), encoded by Citrobacter_koseri_FDAARGOS_164__.RAST.CDS.2567 or Citrobacter_koseri_FDAARGOS_164__.RAST.CDS.4033.
- CDP-1,2-dioctadecanoylglycerol + Water -> CMP + 2 proton + 1,2-dioctadecanoyl-sn-glycerol 3-phosphate in the cytosol. CDP-Diacylglycerol pyrophostatase (n-C18:0) (EC 3.6.1.26), encoded by Citrobacter_koseri_FDAARGOS_164__.RAST.CDS.1839.
- CDP-1,2-dioctadecanoylglycerol + Glycerol 3-phosphate -> CMP + proton + Phosphatidylglycerophosphate (dioctadecanoyl, n-C18:0) in the cytosol. Phosphatidylglycerol synthase (n-C18:0) (EC 2.7.8.5), encoded by Citrobacter_koseri_FDAARGOS_164__.RAST.CDS.4034 or Citrobacter_koseri_FDAARGOS_164__.RAST.CDS.4378.
- Water + Phosphatidylglycerophosphate (dioctadecanoyl, n-C18:0) -> Phosphatidylglycerol (dioctadecanoyl, n-C18:0) + hydrogenphosphate in the cytosol. phosphatidylglycerol phosphate phosphatase (n-C18:0) (EC 3.1.3.27), encoded by Citrobacter_koseri_FDAARGOS_164__.RAST.CDS.2842 or Citrobacter_koseri_FDAARGOS_164__.RAST.CDS.4100.
- CDP-1,2-dioctadecanoylglycerol + L-serine -> CMP + proton + phosphatidylserine (dioctadecanoyl, n-C18:0) in the cytosol. Phosphatidylserine syntase (n-C18:0) (EC 2.7.8.8), encoded by Citrobacter_koseri_FDAARGOS_164__.RAST.CDS.524.
- proton + phosphatidylserine (dioctadecanoyl, n-C18:0) -> Carbon dioxide + phosphatidylethanolamine (dioctadecanoyl, n-C18:0) in the cytosol. Phosphatidylserine decarboxylase (n-C18:0) (EC 4.1.1.65), encoded by Citrobacter_koseri_FDAARGOS_164__.RAST.CDS.2125.
- 1-octadecanoyl-sn-glycerol 3-phosphate + Octadecanoyl-ACP (n-C18:0ACP) -> acyl carrier protein + 1,2-dioctadecanoyl-sn-glycerol 3-phosphate in the cytosol. 1-octadecanoyl-sn-glycerol 3-phosphate O-acyltransferase (n-C18:0) (EC 2.3.1.51), encoded by Citrobacter_koseri_FDAARGOS_164__.RAST.CDS.4032 or Citrobacter_koseri_FDAARGOS_164__.RAST.CDS.949.
- 1-octadecanoyl-sn-glycerol 3-phosphate + Water -> Glycerol 3-phosphate + proton + octadecanoate (n-C18:0) in the cytosol. Lysophospholipase L1 (2-acylglycerophosphotidate, n-C18:0) (EC 3.1.1.5), encoded by Citrobacter_koseri_FDAARGOS_164__.RAST.CDS.1746.
- Glycerol 3-phosphate + cis-octadec-11-enoyl-[acyl-carrier protein] (n-C18:1) -> 1-octadec-11-enoyl-sn-glycerol 3-phosphate + acyl carrier protein in the cytosol. glycerol-3-phosphate acyltransferase (C18:1) (EC 2.3.1.15), encoded by Citrobacter_koseri_FDAARGOS_164__.RAST.CDS.1947 or (Citrobacter_koseri_FDAARGOS_164__.RAST.CDS.985 and Citrobacter_koseri_FDAARGOS_164__.RAST.CDS.3560).
- 1-octadec-11-enoyl-sn-glycerol 3-phosphate + cis-octadec-11-enoyl-[acyl-carrier protein] (n-C18:1) -> acyl carrier protein + 1,2-dioctadec-11-enoyl-sn-glycerol 3-phosphate in the cytosol. 1-octadec-7-enoyl-sn-glycerol 3-phosphate O-acyltransferase (n-C18:1) (EC 2.3.1.51), encoded by Citrobacter_koseri_FDAARGOS_164__.RAST.CDS.949 or Citrobacter_koseri_FDAARGOS_164__.RAST.CDS.4032.
- CTP + proton + 1,2-dioctadec-11-enoyl-sn-glycerol 3-phosphate -> CDP-1,2-dioctadec-11-enoylglycerol + Diphosphate in the cytosol. CDP-diacylglycerol synthetase (n-C18:1) (EC 2.7.7.41), encoded by Citrobacter_koseri_FDAARGOS_164__.RAST.CDS.2567 or Citrobacter_koseri_FDAARGOS_164__.RAST.CDS.4033.
- CDP-1,2-dioctadec-11-enoylglycerol + Water -> CMP + 2 proton + 1,2-dioctadec-11-enoyl-sn-glycerol 3-phosphate in the cytosol. CDP-Diacylglycerol pyrophostatase (n-C18:1) (EC 3.6.1.26), encoded by Citrobacter_koseri_FDAARGOS_164__.RAST.CDS.1839.
- CDP-1,2-dioctadec-11-enoylglycerol + Glycerol 3-phosphate -> CMP + proton + Phosphatidylglycerophosphate (dioctadec-11-enoyl, n-C18:1) in the cytosol. Phosphatidylglycerol synthase (n-C18:1) (EC 2.7.8.5), encoded by Citrobacter_koseri_FDAARGOS_164__.RAST.CDS.4378 or Citrobacter_koseri_FDAARGOS_164__.RAST.CDS.4034.
- Water + Phosphatidylglycerophosphate (dioctadec-11-enoyl, n-C18:1) -> Phosphatidylglycerol (dioctadec-11-enoyl, n-C18:1) + hydrogenphosphate in the cytosol. phosphatidylglycerol phosphate phosphatase (n-C18:1) (EC 3.1.3.27), encoded by Citrobacter_koseri_FDAARGOS_164__.RAST.CDS.2842 or Citrobacter_koseri_FDAARGOS_164__.RAST.CDS.4100.
- CDP-1,2-dioctadec-11-enoylglycerol + L-serine -> CMP + proton + phosphatidylserine (dioctadec-11-enoyl, n-C18:1) in the cytosol. Phosphatidylserine syntase (n-C18:1) (EC 2.7.8.8), encoded by Citrobacter_koseri_FDAARGOS_164__.RAST.CDS.524.
- proton + phosphatidylserine (dioctadec-11-enoyl, n-C18:1) -> Carbon dioxide + phosphatidylethanolamine (dioctadec-11-enoyl, n-C18:1) in the cytosol. Phosphatidylserine decarboxylase (n-C18:1) (EC 4.1.1.65), encoded by Citrobacter_koseri_FDAARGOS_164__.RAST.CDS.2125.
- 1-octadec-11-enoyl-sn-glycerol 3-phosphate + Water -> Glycerol 3-phosphate + proton + octadecenoate (n-C18:1) in the cytosol. Lysophospholipase L1 (2-acylglycerophosphotidate, n-C18:1) (EC 3.1.1.5), encoded by Citrobacter_koseri_FDAARGOS_164__.RAST.CDS.1746.
- fa4coa,Anteiso-C15:0 CoA Anteisopentadecanoyl-CoA + Glycerol 3-phosphate + proton -> 1-anteisopentadecanoyl-sn-glycerol 3-phosphate (12-methyl-tetradecanoyl, anteiso-C15) + Coenzyme A in the cytosol. anteisopentadecanoyl-glycerol-3-phosphate O-acyltransferase (EC 2.3.1.15), encoded by Citrobacter_koseri_FDAARGOS_164__.RAST.CDS.1947 or (Citrobacter_koseri_FDAARGOS_164__.RAST.CDS.3560 and Citrobacter_koseri_FDAARGOS_164__.RAST.CDS.985).
- 1-anteisopentadecanoyl-sn-glycerol 3-phosphate (12-methyl-tetradecanoyl, anteiso-C15) + fa4coa,Anteiso-C15:0 CoA Anteisopentadecanoyl-CoA -> Coenzyme A + proton + 1,2-dianteisopentadecanoyl-sn-glycerol 3-phosphate (12-methyl-tetradecanoyl, anteiso-C15) in the cytosol. anteisopentadecanoyl-1-acylglycerol-3-phosphate O-acyltransferase (EC 2.3.1.51), encoded by Citrobacter_koseri_FDAARGOS_164__.RAST.CDS.949 or Citrobacter_koseri_FDAARGOS_164__.RAST.CDS.4032.
- CTP + proton + 1,2-dianteisopentadecanoyl-sn-glycerol 3-phosphate (12-methyl-tetradecanoyl, anteiso-C15) -> CDP-1,2-dianteisopentadecanoylglycerol (12-methyl-tetradecanoyl, anteiso-C15) + Diphosphate in the cytosol. anteisopentadecanoyl-phosphatidate cytidylyltransferase (EC 2.7.7.41), encoded by Citrobacter_koseri_FDAARGOS_164__.RAST.CDS.4033 or Citrobacter_koseri_FDAARGOS_164__.RAST.CDS.2567.
- CDP-1,2-dianteisopentadecanoylglycerol (12-methyl-tetradecanoyl, anteiso-C15) + Glycerol 3-phosphate -> CMP + proton + Phosphatidylglycerophosphate (12-methyl-tetradecanoyl, anteiso-C15) in the cytosol. anteisopentadecanoyl-CDPdiacylglycerolsn-glycerol-3-phosphate 3-phosphatidyltransferase (EC 2.7.8.5), encoded by Citrobacter_koseri_FDAARGOS_164__.RAST.CDS.4378 or Citrobacter_koseri_FDAARGOS_164__.RAST.CDS.4034.
- Water + Phosphatidylglycerophosphate (12-methyl-tetradecanoyl, anteiso-C15) -> Phosphatidylglycerol (12-methyl-tetradecanoyl, anteiso-C15) + hydrogenphosphate in the cytosol. anteisopentadecanoyl-Phosphatidylglycerophosphate phosphohydrolase (EC 3.1.3.27), encoded by Citrobacter_koseri_FDAARGOS_164__.RAST.CDS.2842 or Citrobacter_koseri_FDAARGOS_164__.RAST.CDS.4100.
- CDP-1,2-dianteisopentadecanoylglycerol (12-methyl-tetradecanoyl, anteiso-C15) + L-serine -> CMP + proton + Phosphatidylserine (12-methyl-tetradecanoyl, anteiso-C15) in the cytosol. anteisopentadecanoyl-CDPdiacylglycerol-serine O-phosphatidyltransferase (EC 2.7.8.8), encoded by Citrobacter_koseri_FDAARGOS_164__.RAST.CDS.524.

Subsystem: Glycerophospholipid metabolism